Biosynthesis of various plant secondary metabolites - Metarhizium acridum
KEGG pathway maw00999
Organism: Metarhizium acridum (Eukaryotes > Fungi > Ascomycetes > Sordariomycetes)
Derived from the reference map by orthology, which does not show that the pathway is active here.
Class: Metabolism > Biosynthesis of other secondary metabolites

Reactions
L-Methionine => S-Adenosyl-L-methionine. Orthophosphate + Diphosphate + S-Adenosyl-L-methionine <=> ATP + L-Methionine + H2O (R00177, EC 2.5.1.6). Catalysed by S-adenosylmethionine synthetase: SAM2_1 (19247495).
cis-beta-D-Glucosyl-2-hydroxycinnamate => cis-2-Hydroxycinnamate. cis-beta-D-Glucosyl-2-hydroxycinnamate + H2O <=> cis-2-Hydroxycinnamate + D-Glucose (R04998, EC 3.2.1.21). Catalysed by beta-glucosidase: J3458_004530 (19245443), J3458_001717 (19250327), CEL3B_1 (19252755), J3458_006964 (19252776), BGL1_2 (90963280).
3-Dehydroshikimate => 3,5-Dehydroshikimate. 3-Dehydroshikimate + NADP+ <=> 3,5-Dehydroshikimate + NADPH + H+ (R12885, EC 1.1.1.25). Catalysed by pentafunctional AROM polypeptide: ARO1_1 (19253432).
